Valine, leucine, and isoleucine metabolism in Saccharopolyspora rectivirgula DSM 43747
Subsystem of EMBL GEMs Saccharopolyspora rectivirgula DSM 43747, a genome-scale metabolic model of Saccharopolyspora rectivirgula DSM 43747. It holds 18 reactions and 18 genes.
The model file names no subsystems; reactions are grouped by the subsystem or pathway that their identifiers have in BiGG, VMH, KEGG or MetaCyc, so a group may be only a fragment of its pathway.

- H2O + (S)-3-Hydroxyisobutyryl-CoA => CoA + H+ + 3-Hydroxy-2-methylpropanoate in the cytosol. 3-hydroxyisobutyryl-CoA hydrolase (EC 3.1.2.4), no gene assigned.
- NAD+ + 3-Hydroxy-2-methylpropanoate => H+ + NADH + (S)-Methylmalonate semialdehyde in the cytosol. 3-hydroxyisobutyrate dehydrogenase (EC 1.1.1.35), encoded by WP_051387714.1.
- H+ + 2 Pyruvate => (S)-2-Acetolactate + CO2 in the cytosol. Acetolactate synthase (EC 2.2.1.6), encoded by (WP_029720840.1 and WP_029722399.1) or (WP_029720840.1 and WP_037331646.1).
- (R)-2,3-Dihydroxy-3-methylbutanoate + NADP+ <=> (S)-2-Acetolactate + H+ + NADPH in the cytosol. Ketol-acid reductoisomerase (2,3-dihydroxy-3-methylbutanoate) (EC 1.1.1.86), encoded by WP_029720839.1.
- O2 + 2 Isobutyryl-CoA => 2 H2O + 2 2-Methylprop-2-enoyl-CoA in the cytosol. Acyl CoA dehydrogenase  isobutyryl CoA (EC 1.3.99.2), encoded by WP_029719237.1 or WP_037332169.1.
- (R)-2,3-Dihydroxy-3-methylbutanoate => 3-Methyl-2-oxobutanoate + H2O in the cytosol. Dihydroxy-acid dehydratase (2,3-dihydroxy-3-methylbutanoate) (EC 4.2.1.9), encoded by WP_029719467.1 or WP_029720843.1 or WP_029722803.1.
- 3-Methyl-2-oxobutanoate + Acetyl-CoA + H2O => 3-Carboxy-3-hydroxy-4-methylpentanoate + CoA + H+ in the cytosol. 2-isopropylmalate synthase (EC 2.3.3.13), encoded by WP_029720833.1 or WP_029721914.1.
- 2-Isopropylmaleate + H2O <=> 3-Carboxy-3-hydroxy-4-methylpentanoate in the cytosol. 2-isopropylmalate hydratase (EC 4.2.1.33), encoded by WP_029720825.1 and WP_029720826.1.
- 2-Oxoglutarate + L-Valine <=> 3-Methyl-2-oxobutanoate + L-Glutamate in the cytosol. Valine transaminase (EC 2.6.1.6), encoded by WP_029722799.1.
- 2-Oxoglutarate + L-Isoleucine <=> (S)-3-Methyl-2-oxopentanoate + L-Glutamate in the cytosol. Isoleucine transaminase (EC 2.6.1.42), encoded by WP_029722799.1.
- 2-Oxoglutarate + L-Leucine <=> 4-Methyl-2-oxopentanoate + L-Glutamate in the cytosol. Leucine transaminase (EC 2.6.1.67), encoded by WP_029722799.1.
- 3-Carboxy-2-hydroxy-4-methylpentanoate + NAD+ => 3-Carboxy-4-methyl-2-oxopentanoate + H+ + NADH in the cytosol. 3-isopropylmalate dehydrogenase (EC 1.1.1.85), encoded by WP_029720834.1.
- 3-Carboxy-4-methyl-2-oxopentanoate + H+ => 4-Methyl-2-oxopentanoate + CO2 in the cytosol. 2-Oxo-4-methyl-3-carboxypentanoate decarboxylation (EC 1.1.1.85), spontaneous (no gene).
- 3-Carboxy-2-hydroxy-4-methylpentanoate <=> 2-Isopropylmaleate + H2O in the cytosol. 3-isopropylmalate dehydratase (EC 4.2.1.33), encoded by WP_029720825.1 and WP_029720826.1.
- L-Threonine => 2-Oxobutanoate + Ammonium in the cytosol. L-threonine deaminase (EC 4.3.1.19), encoded by WP_029720219.1 or WP_029722862.1.
- 2-Oxobutanoate + H+ + Pyruvate => (S)-2-Aceto-2-hydroxybutanoate + CO2 in the cytosol. 2-aceto-2-hydroxybutanoate synthase (EC 2.2.1.6), no gene assigned.
- (S)-2-Aceto-2-hydroxybutanoate + H+ + NADPH <=> (R)-2,3-Dihydroxy-3-methylpentanoate + NADP+ in the cytosol. Ketol-acid reductoisomerase (2-Acetolactate) (EC 1.1.1.86), encoded by WP_029720839.1.
- (R)-2,3-Dihydroxy-3-methylpentanoate => (S)-3-Methyl-2-oxopentanoate + H2O in the cytosol. Dihydroxy-acid dehydratase (2,3-dihydroxy-3-methylpentanoate) (EC 4.2.1.9), encoded by WP_029719467.1 or WP_029720843.1.